Organism: Samsonia erythrinae. Proteins placed by automatic annotation (unreviewed entries).

Member: D-alanine--D-alanine ligase (EC 6.3.2.4). Genes: ddl (EDC54_106112, A0A4R3VLI3)
  2 D-alanine + ATP = D-alanyl-D-alanine + ADP + phosphate + H(+) [RHEA:11224]
Member: UDP-N-acetylmuramate dehydrogenase (EC 1.3.1.98). Genes: murB (EDC54_1239, A0A4R3VBT8)
  UDP-N-acetyl-alpha-D-muramate + NADP(+) = UDP-N-acetyl-3-O-(1-carboxyvinyl)-alpha-D-glucosamine + NADPH + H(+) [RHEA:12248]
Member: glutamate racemase (EC 5.1.1.3). Genes: murI (EDC54_1121, A0A4R3VI31)
  L-glutamate = D-glutamate [RHEA:12813]
Member: UDP-N-acetylmuramoyl-L-alanine--D-glutamate ligase (EC 6.3.2.9). Genes: murD (EDC54_106116, A0A4R3VQ79)
  UDP-N-acetyl-alpha-D-muramoyl-L-alanine + D-glutamate + ATP = UDP-N-acetyl-alpha-D-muramoyl-L-alanyl-D-glutamate + ADP + phosphate + H(+) [RHEA:16429]
Member: UDP-N-acetylglucosamine 1-carboxyvinyltransferase (EC 2.5.1.7). Genes: murA (EDC54_10252, A0A4R3VRN2)
  phosphoenolpyruvate + UDP-N-acetyl-alpha-D-glucosamine = UDP-N-acetyl-3-O-(1-carboxyvinyl)-alpha-D-glucosamine + phosphate [RHEA:18681]
Member: UDP-N-acetylmuramate--L-alanine ligase (EC 6.3.2.8). Genes: murC (EDC54_106113, A0A4R3VN07)
  UDP-N-acetyl-alpha-D-muramate + L-alanine + ATP = UDP-N-acetyl-alpha-D-muramoyl-L-alanine + ADP + phosphate + H(+) [RHEA:23372]
Member: UDP-N-acetylmuramoyl-L-alanyl-D-glutamate--2,6-diaminopimelate ligase (EC 6.3.2.13). Genes: murE (EDC54_106119, A0A4R3VN08)
  UDP-N-acetyl-alpha-D-muramoyl-L-alanyl-D-glutamate + meso-2,6-diaminopimelate + ATP = UDP-N-acetyl-alpha-D-muramoyl-L-alanyl-gamma-D-glutamyl-meso-2,6-diaminopimelate + ADP + phosphate + H(+) [RHEA:23676]
Member: peptidoglycan glycosyltransferase (EC 2.4.99.28). Genes: EDC54_11434 (A0A4R3VIP1), ftsW (EDC54_106115, A0A4R3VN73), EDC54_107159 (A0A4R3VPN8), mtgA (EDC54_10269, A0A4R3VTF9), mrdB (EDC54_101363, A0A4R3VUE6)
  [GlcNAc-(1->4)-Mur2Ac(oyl-L-Ala-gamma-D-Glu-L-Lys-D-Ala-D-Ala)](n)-di-trans,octa-cis-undecaprenyl diphosphate + beta-D-GlcNAc-(1->4)-Mur2Ac(oyl-L-Ala-gamma-D-Glu-L-Lys-D-Ala-D-Ala)-di-trans,octa-cis-undecaprenyl diphosphate = [GlcNAc-(1->4)-Mur2Ac(oyl-L-Ala-gamma-D-Glu-L-Lys-D-Ala-D-Ala)](n+1)-di-trans,octa-cis-undecaprenyl diphosphate + di-trans,octa-cis-undecaprenyl diphosphate + H(+) [RHEA:23708]
Member: UDP-N-acetylmuramoyl-tripeptide--D-alanyl-D-alanine ligase (EC 6.3.2.10). Genes: murF (EDC54_106118, A0A4R3VIJ6)
  D-alanyl-D-alanine + UDP-N-acetyl-alpha-D-muramoyl-L-alanyl-gamma-D-glutamyl-meso-2,6-diaminopimelate + ATP = UDP-N-acetyl-alpha-D-muramoyl-L-alanyl-gamma-D-glutamyl-meso-2,6-diaminopimeloyl-D-alanyl-D-alanine + ADP + phosphate + H(+) [RHEA:28374]
Member: phospho-N-acetylmuramoyl-pentapeptide-transferase (EC 2.7.8.13). Genes: mraY (EDC54_106117, A0A4R3VII1)
  UDP-N-acetyl-alpha-D-muramoyl-L-alanyl-gamma-D-glutamyl-meso-2,6-diaminopimeloyl-D-alanyl-D-alanine + di-trans,octa-cis-undecaprenyl phosphate = di-trans,octa-cis-undecaprenyl diphospho-N-acetyl-alpha-D-muramoyl-L-alanyl-D-glutamyl-meso-2,6-diaminopimeloyl-D-alanyl-D-alanine + UMP [RHEA:28386]
Member: undecaprenyldiphospho-muramoylpentapeptide beta-N-acetylglucosaminyltransferase (EC 2.4.1.227). Genes: murG (EDC54_106114, A0A4R3VM46)
  di-trans,octa-cis-undecaprenyl diphospho-N-acetyl-alpha-D-muramoyl-L-alanyl-D-glutamyl-meso-2,6-diaminopimeloyl-D-alanyl-D-alanine + UDP-N-acetyl-alpha-D-glucosamine = di-trans,octa-cis-undecaprenyl diphospho-[N-acetyl-alpha-D-glucosaminyl-(1->4)]-N-acetyl-alpha-D-muramoyl-L-alanyl-D-glutamyl-meso-2,6-diaminopimeloyl-D-alanyl-D-alanine + UDP + H(+) [RHEA:31227]
Other members. Genes: ftsI (EDC54_106120, A0A4R3VNA2), murJ (EDC54_10333, A0A4R3VNL8), EDC54_102404 (A0A4R3VR37), EDC54_101760 (A0A4R3VTK2), EDC54_101361 (A0A4R3VTQ5), EDC54_101673 (A0A4R3VUP2), mrdA (EDC54_101364, A0A4R3VVW2), EDC54_11519 (A0A4V2VSQ5), EDC54_105195 (A0A4V2VTC2)

Pathway: peptidoglycan biosynthesis (cell wall biogenesis) in Samsonia erythrinae.
